A KEGG organism pathway
Organism: Rhodanobacter denitrificans (Prokaryotes > Bacteria > other Gammaproteobacteria > Rhodanobacter)
The steps and any description are KEGG's general ones. This genome's genes are matched to them by orthology.

[Reaction sequence 1]
Step 1: L-Glutamate => L-Glutamyl-tRNA(Glu). tRNA(Glu) + L-Glutamate + ATP <=> L-Glutamyl-tRNA(Glu) + Diphosphate + AMP (R05578, EC 6.1.1.17). Catalysed by glutamyl-tRNA synthetase: R2APBS1_1356.
Step 2: L-Glutamyl-tRNA(Glu) => (S)-4-Amino-5-oxopentanoate. L-Glutamyl-tRNA(Glu) + NADPH + H+ <=> (S)-4-Amino-5-oxopentanoate + tRNA(Glu) + NADP+ (R04109, EC 1.2.1.70). Catalysed by glutamyl-tRNA reductase: R2APBS1_0949.
Step 3: (S)-4-Amino-5-oxopentanoate => 5-Aminolevulinate. 5-Aminolevulinate <=> (S)-4-Amino-5-oxopentanoate (R02272, EC 5.4.3.8). Catalysed by glutamate-1-semialdehyde 2,1-aminomutase: R2APBS1_0384.
Step 4: 5-Aminolevulinate => Porphobilinogen. 2 5-Aminolevulinate <=> Porphobilinogen + 2 H2O (R00036, EC 4.2.1.24). Catalysed by porphobilinogen synthase: R2APBS1_3540.
Step 5: Porphobilinogen => Hydroxymethylbilane. 4 Porphobilinogen + H2O <=> Hydroxymethylbilane + 4 Ammonia (R00084, EC 2.5.1.61). Catalysed by hydroxymethylbilane synthase: R2APBS1_3913.
Step 6: Hydroxymethylbilane => Uroporphyrinogen III. Hydroxymethylbilane <=> Uroporphyrinogen III + H2O (R03165, EC 4.2.1.75). Catalysed by uroporphyrinogen-III synthase: R2APBS1_0326.
Step 7: Uroporphyrinogen III => Coproporphyrinogen III. Uroporphyrinogen III <=> Coproporphyrinogen III + 4 CO2 (R03197, EC 4.1.1.37). Catalysed by uroporphyrinogen decarboxylase: R2APBS1_0835.
Step 8: Coproporphyrinogen III => Protoporphyrinogen IX. Coproporphyrinogen III + Oxygen <=> Protoporphyrinogen IX + 2 CO2 + 2 H2O (R03220, EC 1.3.3.3). Catalysed by coproporphyrinogen III oxidase: R2APBS1_3755. Alternatively: Coproporphyrinogen III + 2 S-Adenosyl-L-methionine <=> Protoporphyrinogen IX + 2 CO2 + 2 L-Methionine + 2 5'-Deoxyadenosine (R06895, EC 1.3.98.3). Catalysed by oxygen-independent coproporphyrinogen III oxidase: R2APBS1_0539.
Step 9: Protoporphyrinogen IX => Protoporphyrin. Protoporphyrinogen IX + 3 Oxygen <=> Protoporphyrin + 3 Hydrogen peroxide (R03222, EC 1.3.3.4). Catalysed by protoporphyrinogen/coproporphyrinogen III oxidase: R2APBS1_2525. Alternatively: Protoporphyrinogen IX + 3 Acceptor <=> Protoporphyrin + 3 Reduced acceptor (R12605, EC 1.3.99.-). Catalysed by protoporphyrinogen IX oxidase: R2APBS1_1045.
Step 10: Protoporphyrin => Heme. Protoporphyrin + Fe2+ <=> Heme + 2 H+ (R00310, EC 4.98.1.1). Catalysed by protoporphyrin/coproporphyrin ferrochelatase: R2APBS1_2524, R2APBS1_3508.

[Reaction sequence 2]
Step 1: L-Glutamyl-tRNA(Glu) => (S)-4-Amino-5-oxopentanoate. Reaction R04109 (R2APBS1_0949), as in step 2 of reaction sequence 1.
Step 2: (S)-4-Amino-5-oxopentanoate => 5-Aminolevulinate. Reaction R02272 (R2APBS1_0384), as in step 3 of reaction sequence 1.
Step 3: 5-Aminolevulinate => Porphobilinogen. Reaction R00036 (R2APBS1_3540), as in step 4 of reaction sequence 1.
Step 4: Porphobilinogen => Hydroxymethylbilane. Reaction R00084 (R2APBS1_3913), as in step 5 of reaction sequence 1.
Step 5: Hydroxymethylbilane => Uroporphyrinogen III. Reaction R03165 (R2APBS1_0326), as in step 6 of reaction sequence 1.
Step 6: Uroporphyrinogen III => Precorrin 2. 2 S-Adenosyl-L-methionine + Uroporphyrinogen III <=> 2 S-Adenosyl-L-homocysteine + Precorrin 2 (R03194, EC 2.1.1.107). Catalysed by uroporphyrin-III C-methyltransferase / precorrin-2 dehydrogenase / sirohydrochlorin ferrochelatase: R2APBS1_1503; uroporphyrin-III C-methyltransferase: R2APBS1_0327.
Step 7: Precorrin 2 => Sirohydrochlorin. Precorrin 2 + NAD+ <=> Sirohydrochlorin + NADH + H+ (R03947, EC 1.3.1.76). Catalysed by uroporphyrin-III C-methyltransferase / precorrin-2 dehydrogenase / sirohydrochlorin ferrochelatase: R2APBS1_1503.
Step 8: Sirohydrochlorin => Siroheme. Siroheme + 2 H+ <=> Fe2+ + Sirohydrochlorin (R02864, EC 4.99.1.4). Catalysed by uroporphyrin-III C-methyltransferase / precorrin-2 dehydrogenase / sirohydrochlorin ferrochelatase: R2APBS1_1503.

[Reaction sequence 3 (genes listed for only part of it)]
Step 1: L-Glutamyl-tRNA(Glu) => (S)-4-Amino-5-oxopentanoate. Reaction R04109 (R2APBS1_0949), as in step 2 of reaction sequence 1.
Step 2: (S)-4-Amino-5-oxopentanoate => 5-Aminolevulinate. Reaction R02272 (R2APBS1_0384), as in step 3 of reaction sequence 1.
Step 3: 5-Aminolevulinate => Porphobilinogen. Reaction R00036 (R2APBS1_3540), as in step 4 of reaction sequence 1.
Step 4: Porphobilinogen => Hydroxymethylbilane. Reaction R00084 (R2APBS1_3913), as in step 5 of reaction sequence 1.
Step 5: Hydroxymethylbilane => Uroporphyrinogen III. Reaction R03165 (R2APBS1_0326), as in step 6 of reaction sequence 1.
Step 6: Uroporphyrinogen III => Coproporphyrinogen III. Reaction R03197 (R2APBS1_0835), as in step 7 of reaction sequence 1.
Step 7: Coproporphyrinogen III => Coproporphyrin III. Coproporphyrinogen III + 3 Oxygen <=> Coproporphyrin III + 3 Hydrogen peroxide (R04178, EC 1.3.3.15). Catalysed by protoporphyrinogen/coproporphyrinogen III oxidase: R2APBS1_2525.
Step 8: Coproporphyrin III => Fe-coproporphyrin III. Fe-coproporphyrin III + 2 H+ <=> Coproporphyrin III + Fe2+ (R11329, EC 4.99.1.9). Catalysed by protoporphyrin/coproporphyrin ferrochelatase: R2APBS1_2524, R2APBS1_3508.
Step 9: Fe-coproporphyrin III => Heme. Reaction R11522. No gene is listed for this step.

[Further reactions]
Hydrogenobyrinate a,c diamide => Cob(II)yrinate a,c diamide. Hydrogenobyrinate a,c diamide + Cobalt ion + ATP + H2O <=> Cob(II)yrinate a,c diamide + Orthophosphate + ADP + H+ (R05227, EC 6.6.1.2). Catalysed by cobaltochelatase CobS: R2APBS1_1887.
Cob(II)yrinate a,c diamide => Adenosyl cobyrinate a,c diamide. 2 ATP + 2 Cob(II)yrinate a,c diamide + [Reduced NADPH---hemoprotein reductase] <=> 2 Triphosphate + 2 Adenosyl cobyrinate a,c diamide + [Oxidized NADPH---hemoprotein reductase] (R12184, EC 2.5.1.17). Catalysed by cob(I)alamin adenosyltransferase: R2APBS1_3251.
Cob(I)yrinate a,c diamide => Adenosyl cobyrinate a,c diamide. Cob(I)yrinate a,c diamide + ATP <=> Adenosyl cobyrinate a,c diamide + Triphosphate (R05220, EC 2.5.1.17). Catalysed by cob(I)alamin adenosyltransferase: R2APBS1_3251.
Uroporphyrinogen I => Coproporphyrinogen I. Uroporphyrinogen I <=> Coproporphyrinogen I + 4 CO2 (R04972, EC 4.1.1.37). Catalysed by uroporphyrinogen decarboxylase: R2APBS1_0835.
Fe2+ => Fe3+. Oxygen + 4 Fe2+ + 4 H+ <=> 4 Fe3+ + 2 H2O (R00078, EC 1.16.3.1). Catalysed by bacterioferritin: R2APBS1_0366, R2APBS1_3823.
Heme => Heme O. Heme + H2O + trans,trans-Farnesyl diphosphate <=> Heme O + Diphosphate (R07411, EC 2.5.1.141). Catalysed by heme o synthase: R2APBS1_0283.
Heme O => Heme A. Heme O + H2O + 2 Acceptor <=> Heme A + 2 Reduced acceptor (R07412, EC 1.17.99.9). Catalysed by heme a synthase: R2APBS1_0282.
Cob(I)alamin => Cobamide coenzyme. ATP + Cob(I)alamin <=> Triphosphate + Cobamide coenzyme (R01492, EC 2.5.1.17). Catalysed by cob(I)alamin adenosyltransferase: R2APBS1_3251.
Cobinamide => Adenosyl cobinamide. ATP + Cobinamide <=> Triphosphate + Adenosyl cobinamide (R07268, EC 2.5.1.17). Catalysed by cob(I)alamin adenosyltransferase: R2APBS1_3251.

The pathway described above: Porphyrin metabolism - Rhodanobacter denitrificans
KEGG pathway rhd00860
Class: Metabolism > Metabolism of cofactors and vitamins

[Modules complete in this genome]
Heme biosynthesis, plants and bacteria, glutamate => heme (M00121)
Siroheme biosynthesis, glutamyl-tRNA => siroheme (M00846)
